Cell wall organisation > cell wall proteins > hydroxyproline-rich glycoprotein activities > extensin activities
Tripterygium wilfordii, MapMan bin assignment (PLAZA 5.0)

Identifier: 21.4.1.3
Parent bin: Cell wall organisation > cell wall proteins > hydroxyproline-rich glycoprotein activities
Child terms with annotated genes: Cell wall organisation > cell wall proteins > hydroxyproline-rich glycoprotein activities > extensin activities > LRR-domain extensin (12); Cell wall organisation > cell wall proteins > hydroxyproline-rich glycoprotein activities > extensin activities > extensin glycosylation (8)

Cell wall organisation > cell wall proteins > hydroxyproline-rich glycoprotein activities > extensin activities > LRR-domain extensin (12):
- TWI32G0627
- TWI31G1010
- TWI23G0803
- TWI75G1358
- TWI36G1334
- TWI34G1685
- TWI63G1736
- TWI32G0480
- TWI09G0453
- TWI34G1924
- TWI79G1237
- TWI34G0195

Cell wall organisation > cell wall proteins > hydroxyproline-rich glycoprotein activities > extensin activities > extensin glycosylation (8):
- TWI56G1181
- TWI31G0185
- TWI31G0657
- TWI36G1739
- TWI56G0118
- TWI31G0548
- TWI60G1302
- TWI31G0201
